Protein modification > phosphorylation > TKL protein kinase superfamily > receptor-like protein kinase (RLCK-Os)
Vaccinium macrocarpon, MapMan bin assignment (PLAZA 5.0)

Identifier: 18.4.1.45
Parent bin: Protein modification > phosphorylation > TKL protein kinase superfamily

Genes assigned to this bin (6):
- vmacro00246
- vmacro00247
- vmacro00249
- vmacro00250
- vmacro00258
- vmacro00261
